N-acetylneuraminate metabolism in Equus caballus

Class: Amino-sugar metabolism. Proteins placed by automatic annotation (unreviewed entries).

Member: N-acylneuraminate cytidylyltransferase (EC 2.7.7.43). Genes: CMAS (F6VQY1), K9KCX5, ENSECAG00000028785.3 (A0A3Q2LQ12)
  an N-acylneuraminate + CTP = a CMP-N-acyl-beta-neuraminate + diphosphate [RHEA:11344]
Member: CMP-N-acetylneuraminate monooxygenase (EC 1.14.18.2). Genes: CMAH (A0A3Q2GZZ0)
  CMP-N-acetyl-beta-neuraminate + 2 Fe(II)-[cytochrome b5] + O2 + 2 H(+) = CMP-N-glycoloyl-beta-neuraminate + 2 Fe(III)-[cytochrome b5] + H2O [RHEA:16145]
